# Gnai3
Organism: Mus musculus (translated from human by orthology)
Evidence: text mining, prediction, high-throughput screens or automatic expansion of pathway diagrams; not curated as such by hand
Identifier: Q9DC51
Protein name: Guanine nucleotide-binding protein G(i) subunit alpha-3

Text-mined or predicted regulation:
- Transcription factors without a cited paper, each regulates transcription of Gnai3: Brf2 [ReMap, DoRothEA confidence D]; Elk4 [ENCODE-proximal]; Esr1, Ets1, Foxa1, Hnf4a, Mitf, Tfap2c [PAZAR, DoRothEA confidence D]